A KEGG organism pathway
Organism: Fulvivirga maritima (Prokaryotes > Bacteria > Bacteroidota > Fulvivirga)
Genes are placed on KEGG's reference pathway by orthology. The organism may not use every step.

Reaction sequence 1
1) Propanoyl-CoA => (S)-Methylmalonyl-CoA. ATP + Propanoyl-CoA + HCO3- <=> ADP + Orthophosphate + (S)-Methylmalonyl-CoA (R01859, EC 6.4.1.3). Catalysed by propionyl-CoA carboxylase beta subunit: LVD15_12695.
2) (S)-Methylmalonyl-CoA <=> (R)-Methylmalonyl-CoA. (R)-Methylmalonyl-CoA <=> (S)-Methylmalonyl-CoA (R02765, EC 5.1.99.1). Catalysed by methylmalonyl-CoA/ethylmalonyl-CoA epimerase: mce (LVD15_01340).
3) (R)-Methylmalonyl-CoA <=> Succinyl-CoA (R00833, EC 5.4.99.2). Catalysed by methylmalonyl-CoA mutase: scpA (LVD15_13325), LVD15_13330.

Further reactions
- Propanoyl-CoA <=> Propenoyl-CoA. Electron-transferring flavoprotein + Propanoyl-CoA <=> Reduced electron-transferring flavoprotein + Propenoyl-CoA (R04432, EC 1.3.8.1). Catalysed by butyryl-CoA dehydrogenase: LVD15_06800.
- Propenoyl-CoA <=> 3-Hydroxypropionyl-CoA. 3-Hydroxypropionyl-CoA <=> Propenoyl-CoA + H2O (R03045, EC 4.2.1.17). Catalysed by enoyl-CoA hydratase: LVD15_13070.
- (Z)-But-2-ene-1,2,3-tricarboxylate <=> (2S,3R)-3-Hydroxybutane-1,2,3-tricarboxylate. (2S,3R)-3-Hydroxybutane-1,2,3-tricarboxylate <=> (Z)-But-2-ene-1,2,3-tricarboxylate + H2O (R04425, EC 4.2.1.99). Catalysed by aconitate hydratase A / 2-methylisocitrate dehydratase: LVD15_25305.
- Propanoyl-CoA <=> Propionyladenylate. Propionyladenylate + CoA <=> AMP + Propanoyl-CoA (R00926, EC 6.2.1.1). Catalysed by acetyl-CoA synthetase: acs (LVD15_06320).
- Propionyladenylate <=> Propanoate. ATP + Propanoate <=> Diphosphate + Propionyladenylate (R01354, EC 6.2.1.1). Catalysed by acetyl-CoA synthetase: acs.
- Thiamin diphosphate + 2-Oxobutanoate => 2-(alpha-Hydroxypropyl)thiamine diphosphate. 2-Oxobutanoate + Thiamin diphosphate <=> 2-(alpha-Hydroxypropyl)thiamine diphosphate + CO2 (R10996, EC 1.2.4.4). Catalysed by 2-oxoisovalerate dehydrogenase E1 component: LVD15_09410, LVD15_25655.
- 2-(alpha-Hydroxypropyl)thiamine diphosphate + Enzyme N6-(lipoyl)lysine <=> Enzyme N6-(S-propyldihydrolipoyl)lysine + Thiamin diphosphate (R10997, EC 1.2.4.4). Catalysed by 2-oxoisovalerate dehydrogenase E1 component: LVD15_09410, LVD15_25655.
- Enzyme N6-(dihydrolipoyl)lysine => Enzyme N6-(lipoyl)lysine. Enzyme N6-(dihydrolipoyl)lysine + NAD+ <=> Enzyme N6-(lipoyl)lysine + NADH + H+ (R07618, EC 1.8.1.4). Catalysed by dihydrolipoyl dehydrogenase: lpdA (LVD15_06050), lpdA (LVD15_09050), LVD15_25775.
- Acetyl-CoA => Malonyl-CoA. ATP + Acetyl-CoA + HCO3- <=> ADP + Orthophosphate + Malonyl-CoA (R00742, EC 6.4.1.2). Catalysed by acetyl-CoA carboxylase, biotin carboxylase subunit: accC (LVD15_13405), accC (LVD15_18640); acetyl-CoA carboxylase carboxyl transferase subunit alpha: LVD15_21480; acetyl-CoA carboxylase carboxyl transferase subunit beta: accD (LVD15_05765); acetyl-CoA carboxylase biotin carboxyl carrier protein: accB (LVD15_13410).
- Succinate <=> Succinyl-CoA. ATP + Succinate + CoA <=> ADP + Orthophosphate + Succinyl-CoA (R00405, EC 6.2.1.5). Catalysed by succinyl-CoA synthetase alpha subunit: sucD (LVD15_02295); succinyl-CoA synthetase beta subunit: sucC (LVD15_16290).
- Glycerone phosphate => Methylglyoxal. Glycerone phosphate <=> Methylglyoxal + Orthophosphate (R01016, EC 4.2.3.3). Catalysed by methylglyoxal synthase: LVD15_20580.
- (S)-Lactaldehyde <=> Methylglyoxal. (S)-Lactaldehyde + NADP+ <=> Methylglyoxal + NADPH + H+ (R02260, EC 1.1.1.283). Catalysed by methylglyoxal/glyoxal reductase: LVD15_02345.

The pathway described above: Propanoate metabolism - Fulvivirga maritima
KEGG pathway fmm00640
Class: Metabolism > Carbohydrate metabolism
